L-homocysteine biosynthesis in Rhizobium mesoamericanum STM3625

Class: Amino-acid biosynthesis. Proteins placed by automatic annotation (unreviewed entries).

Sub-pathway: L-homocysteine from S-adenosyl-L-homocysteine
Step 1 of 1: adenosylhomocysteinase (EC 3.13.2.1). Genes: ahcY (BN77_0857, K0Q1G1)
  S-adenosyl-L-homocysteine + H2O = L-homocysteine + adenosine [RHEA:21708]
